A KEGG organism pathway
Organism: Parasedimentitalea marina (Prokaryotes > Bacteria > Alphaproteobacteria > Parasedimentitalea)
Genes are placed on KEGG's reference pathway by orthology. The organism may not use every step.

Reaction sequence 1
Step 1: Phosphatidylethanolamine => Phosphatidyl-N-methylethanolamine. S-Adenosyl-L-methionine + Phosphatidylethanolamine <=> S-Adenosyl-L-homocysteine + Phosphatidyl-N-methylethanolamine (R02056, EC 2.1.1.17). Catalysed by phosphatidylethanolamine/phosphatidyl-N-methylethanolamine N-methyltransferase: EBB79_17375.
Step 2: Phosphatidyl-N-methylethanolamine => Phosphatidyl-N-dimethylethanolamine. S-Adenosyl-L-methionine + Phosphatidyl-N-methylethanolamine <=> S-Adenosyl-L-homocysteine + Phosphatidyl-N-dimethylethanolamine (R03424, EC 2.1.1.71). Catalysed by phosphatidylethanolamine/phosphatidyl-N-methylethanolamine N-methyltransferase: EBB79_17375.
Step 3: Phosphatidyl-N-dimethylethanolamine => Phosphatidylcholine. S-Adenosyl-L-methionine + Phosphatidyl-N-dimethylethanolamine <=> S-Adenosyl-L-homocysteine + Phosphatidylcholine (R01320, EC 2.1.1.71). Catalysed by phosphatidylethanolamine/phosphatidyl-N-methylethanolamine N-methyltransferase: EBB79_17375.

Reaction sequence 2
Step 1: Phosphatidate => CDP-diacylglycerol. CTP + Phosphatidate <=> Diphosphate + CDP-diacylglycerol (R01799, EC 2.7.7.41). Catalysed by phosphatidate cytidylyltransferase: EBB79_10985.
Step 2: CDP-diacylglycerol => Phosphatidylserine. CDP-diacylglycerol + L-Serine <=> CMP + Phosphatidylserine (R01800, EC 2.7.8.8). Catalysed by CDP-diacylglycerol---serine O-phosphatidyltransferase: pssA (EBB79_17380).
Step 3: Phosphatidylserine => Phosphatidylethanolamine. Phosphatidylserine <=> Phosphatidylethanolamine + CO2 (R02055, EC 4.1.1.65). Catalysed by phosphatidylserine decarboxylase: EBB79_17385.

Further reactions
  sn-Glycero-3-phosphocholine => sn-Glycerol 3-phosphate + Choline. sn-Glycero-3-phosphocholine + H2O <=> Choline + sn-Glycerol 3-phosphate (R01030, EC 3.1.4.46). Catalysed by glycerophosphoryl diester phosphodiesterase: EBB79_01965, EBB79_23760.
  sn-Glycerol 3-phosphate <=> Glycerone phosphate. sn-Glycerol 3-phosphate + NAD+ <=> Glycerone phosphate + NADH + H+ (R00842, EC 1.1.1.94). Catalysed by glycerol-3-phosphate dehydrogenase (NAD(P)+): EBB79_20845.
  1-Acyl-sn-glycerol 3-phosphate => Phosphatidate. Phosphatidate + CoA <=> 1-Acyl-sn-glycerol 3-phosphate + Acyl-CoA (R02241, EC 2.3.1.51). Catalysed by 1-acyl-sn-glycerol-3-phosphate acyltransferase: EBB79_02160.
  sn-Glycerol 3-phosphate <=> Glycerone phosphate. sn-Glycerol 3-phosphate + NADP+ <=> Glycerone phosphate + NADPH + H+ (R00844, EC 1.1.1.94). Catalysed by glycerol-3-phosphate dehydrogenase (NAD(P)+): EBB79_20845.
  sn-Glycerol 3-phosphate <=> Glycerone phosphate. sn-Glycerol 3-phosphate + FAD <=> Glycerone phosphate + FADH2 (R00848, EC 1.1.5.3). Catalysed by glycerol-3-phosphate dehydrogenase: EBB79_05460, EBB79_12765, EBB79_12930, EBB79_22835.
  sn-Glycerol 3-phosphate => 1-Acyl-sn-glycerol 3-phosphate. Acyl phosphate + sn-Glycerol 3-phosphate <=> 1-Acyl-sn-glycerol 3-phosphate + Orthophosphate (R12241, EC 2.3.1.275). Catalysed by acyl phosphate:glycerol-3-phosphate acyltransferase: plsY (EBB79_01875).
  sn-Glycero-3-phosphoethanolamine => Ethanolamine + sn-Glycerol 3-phosphate. sn-Glycero-3-phosphoethanolamine + H2O <=> Ethanolamine + sn-Glycerol 3-phosphate (R01470, EC 3.1.4.46). Catalysed by glycerophosphoryl diester phosphodiesterase: EBB79_01965, EBB79_23760.
  CDP-diacylglycerol => Phosphatidylglycerophosphate. CDP-diacylglycerol + sn-Glycerol 3-phosphate <=> CMP + Phosphatidylglycerophosphate (R01801, EC 2.7.8.5). Catalysed by CDP-diacylglycerol---glycerol-3-phosphate 3-phosphatidyltransferase: pgsA (EBB79_17975).
  Phosphatidylglycerophosphate => Phosphatidylglycerol. Phosphatidylglycerophosphate + H2O <=> Phosphatidylglycerol + Orthophosphate (R02029, EC 3.1.3.27). Catalysed by phosphatidylglycerophosphatase A: EBB79_10065.
  Phosphatidylglycerol => Cardiolipin. 2 Phosphatidylglycerol <=> Cardiolipin + Glycerol (R07390, EC 2.7.8.-). Catalysed by cardiolipin synthase A/B: cls (EBB79_10735).
  CDP-diacylglycerol => Phosphatidylcholine. CDP-diacylglycerol + Choline <=> CMP + Phosphatidylcholine (R05794, EC 2.7.8.24). Catalysed by phosphatidylcholine synthase: EBB79_04150.

Other genes on the map
  EBB79_12470: alpha/beta hydrolase [K01048; EC 3.1.1.5]

The pathway described above: Glycerophospholipid metabolism - Parasedimentitalea marina
KEGG pathway sedi00564
Class: Metabolism > Lipid metabolism

Modules complete in this genome
  Phosphatidylcholine (PC) biosynthesis, PE => PC (M00091)
  Phosphatidylethanolamine (PE) biosynthesis, PA => PS => PE (M00093)
